Gluconeogenesis in Streptomyces montanus

Class: Carbohydrate biosynthesis. Proteins placed by automatic annotation (unreviewed entries).

Member: phosphoenolpyruvate carboxykinase (GTP) (EC 4.1.1.32). Genes: pckG (FE633_16995, A0A5R9FTE1)
  oxaloacetate + GTP = phosphoenolpyruvate + GDP + CO2 [RHEA:10388]
Member: fructose-bisphosphatase (EC 3.1.3.11). Genes: glpX (FE633_16685, A0A5R9G0C5)
  beta-D-fructose 1,6-bisphosphate + H2O = beta-D-fructose 6-phosphate + phosphate [RHEA:11064]
Member: glucose-6-phosphate isomerase (EC 5.3.1.9). Genes: pgi (FE633_18820, A0A5R9FL82), pgi (FE633_30445, A0A5R9FLR7)
  alpha-D-glucose 6-phosphate = beta-D-fructose 6-phosphate [RHEA:11816]
Member: triose-phosphate isomerase (EC 5.3.1.1). Genes: tpiA (FE633_30460, A0A5R9FH20)
  D-glyceraldehyde 3-phosphate = dihydroxyacetone phosphate [RHEA:18585]
